Exchange and demand reactions in Mycobacterium longobardum DSM 45394
Subsystem of EMBL GEMs Mycobacterium longobardum DSM 45394, a genome-scale metabolic model of Mycobacterium longobardum DSM 45394. It holds 126 reactions.

Boundary reactions, extracellular space, both ways: D-Glucose; H2O; H+; 2-Phosphoglycolate; L-Leucine; L-alanine-D-glutamate-meso-2,6-diaminoheptanedioate; 4-Hydroxybenzoate; Chloride; L-alanine-D-glutamate-meso-2,6-diaminoheptanedioate-D-alanine; L Arabinitol; 4-Aminobutanoate; Acetaldehyde; Acetate; N-Acetylneuraminate; Phosphate; Acetyl-cystine-bimane; Ammonium; Acetamide; D-Alanyl-D-alanine; L-Asparagine; D-Alanine; L-Glutamine; L-Arginine; Maltose; N-Acetyl-D-glucosamine(anhydrous)N-Acetylmuramic acid; Fe3+; L-Lysine; Ornithine; Arsenite; Arsenate; Potassium; L-Proline; Beta-Alanine; Methanol; Bimane; Butanesulfonate; Butanesulfonate; Butyrate (n-C4:0); Benzoate; Calcium; 1,5-Diaminopentane; Choline sulfate; Chorismate; Citrate; Magnesium; Mn2+; Co2+; Zinc; Succinate; Formate; Oxalate; CMP; CO2; L-Carnitine; Crotonobetaine; Cu2+; Cu+; Cyanate; O2; Diacetyl; Decanoate (n-C10:0); Dodecanoate (n-C12:0); D-Serine; Hexadecenoate (n-C16:1); Octadecenoate (n-C18:1); Ethanesulfonate; Ethanesulfonate; Ethanol; H2; Fe2+; Enterochelin; Folate; D-Galactose; D-Glucarate; D-Glucuronate; D-Glyceraldehyde; Glycine betaine; Glycogen; Glycerol; Guanine; Hydrogen sulfide; 3-hydroxycinnamic acid; Protoheme; Hexanesulfonate; 4-Hydroxyphenylacetate; 3-(3-hydroxy-phenyl)propionate; Taurine; L-Isoleucine; Isethionic acid; Isethionate; Lactose; L-Lactate; Maltoheptaose; Molybdate; Undecaprenyl-diphospho-N-acetylmuramoyl-(N-acetylglucosamine)-L-ala-D-glu-meso-2,6-diaminopimeloyl-D-ala-D-ala; Methanesulfonate; Nitrous oxide; Nitrite; Nitrate; Nitric oxide; Undecaprenyl diphosphate galactose-rhamnose-mannose-abequose-acetyl; Octanoate (n-C8:0); Phenylacetic acid; Phthiocerol dimycocerosate A (Mtb); Propionate (n-C3:0); Phenol phthiocerol dimycocerosate (Mtb); Pyruvate; Sulfate; L-Valine; Urea; D-Ribose; Salmochelin-S4-Fe-III; Salmochelin-S4; Shikimate; Sulfur; Sulfoacetate; Sulfoacetate; L-tartrate; Thymine; Toluene; Trehalose; Thiosulfate; D-Xylose.
Boundary reactions, cytosol, leaves the system: 4-Hydroxy-benzyl alcohol; Bis-molybdopterin guanine dinucleotide; Siroheme.